Heme O biosynthesis in Brevundimonas naejangsanensis

Class: Porphyrin-containing compound metabolism. Proteins placed by automatic annotation (unreviewed entries).

Sub-pathway: heme O from protoheme
Step 1 of 1: heme o synthase (EC 2.5.1.141). Genes: ctaB (DA69_00800, A0A172Y9H1), ctaB (D8I30_07900, A0A494RM89)
  heme b + (2E,6E)-farnesyl diphosphate + H2O = Fe(II)-heme o + diphosphate [RHEA:28070]
